AGORA2 Proteus vulgaris NCTC401: Purine catabolism
Organism: Proteus vulgaris NCTC401
12 reactions and 13 genes.
Reactions are grouped by the subsystem they have in other AGORA2 strains.

1. 5aizc decarboxylase (5AIZCDC), EC 4.1.1.21
   5-amino-1-(5-phospho-D-ribosyl)imidazole-4-carboxylate + proton -> 5-amino-1-(5-phospho-D-ribosyl)imidazole + Carbon dioxide  (cytoplasm)
   Genes: (Proteus_vulgaris_NCTC401__.RAST.CDS.1453 and Proteus_vulgaris_NCTC401__.RAST.CDS.1452) or Proteus_vulgaris_NCTC401__.RAST.CDS.1453 or Proteus_vulgaris_NCTC401__.RAST.CDS.1452

2. Adenosine Deaminase (ADA), EC 3.5.4.4
   Adenosine + Water + proton -> Inosine + Ammonium  (cytoplasm)
   Genes: Proteus_vulgaris_NCTC401__.RAST.CDS.2910

3. Purine-Nucleoside Phosphorylase (Inosine) (PUNP5), EC 2.4.2.1, 2.4.2.15
   Inosine + hydrogenphosphate <-> Hypoxanthine + alpha-D-Ribose 1-phosphate  (cytoplasm)
   Genes: Proteus_vulgaris_NCTC401__.RAST.CDS.2078 or Proteus_vulgaris_NCTC401__.RAST.CDS.1772

4. Purine-Nucleoside Phosphorylase (Deoxyinosine) (PUNP6), EC 2.4.2.1, 2.4.2.4
   Deoxyinosine + hydrogenphosphate <-> 2-Deoxy-D-ribose 1-phosphate + Hypoxanthine  (cytoplasm)
   Genes: Proteus_vulgaris_NCTC401__.RAST.CDS.2078 or Proteus_vulgaris_NCTC401__.RAST.CDS.1772

5. Purine-Nucleoside Phosphorylase (Deoxyadenosine) (PUNP2), EC 2.4.2.1
   2-deoxyadenosine + hydrogenphosphate <-> 2-Deoxy-D-ribose 1-phosphate + Adenine  (cytoplasm)
   Genes: Proteus_vulgaris_NCTC401__.RAST.CDS.1772 or Proteus_vulgaris_NCTC401__.RAST.CDS.2078

6. Purine-Nucleoside Phosphorylase (Deoxyguanosine) (PUNP4), EC 2.4.2.1, 2.4.2.4
   Deoxyguanosine + hydrogenphosphate <-> 2-Deoxy-D-ribose 1-phosphate + Guanine  (cytoplasm)
   Genes: Proteus_vulgaris_NCTC401__.RAST.CDS.2078 or Proteus_vulgaris_NCTC401__.RAST.CDS.1772

7. Purine-Nucleoside Phosphorylase (Guanosine) (PUNP3), EC 2.4.2.1, 2.4.2.15
   Guanosine + hydrogenphosphate <-> Guanine + alpha-D-Ribose 1-phosphate  (cytoplasm)
   Genes: Proteus_vulgaris_NCTC401__.RAST.CDS.1772 or Proteus_vulgaris_NCTC401__.RAST.CDS.2078

8. adenosine hydrolase (ADNUC), EC 3.2.2.8
   Adenosine + Water -> Adenine + D-ribose  (cytoplasm)
   Genes: Proteus_vulgaris_NCTC401__.RAST.CDS.1061

9. 5-Nucleotidase (IMP) (NTD11), EC 3.1.3.5, 3.1.3.99
   Water + IMP -> Inosine + hydrogenphosphate  (cytoplasm)
   Genes: Proteus_vulgaris_NCTC401__.RAST.CDS.1088 or Proteus_vulgaris_NCTC401__.RAST.CDS.1469 or Proteus_vulgaris_NCTC401__.RAST.CDS.2962 or Proteus_vulgaris_NCTC401__.RAST.CDS.2299

10. ureidoglycolate dehydrogenase (URDGLYCD), EC 1.1.1.154
   Nicotinamide adenine dinucleotide + (-)-Ureidoglycolate -> proton + Nicotinamide adenine dinucleotide - reduced + Oxalureate  (cytoplasm)
   Genes: Proteus_vulgaris_NCTC401__.RAST.CDS.1001

11. (S)-urdglyc[c]:nad[c]P+ oxidoreductase (URDGLYCR), EC 1.1.1.154
   Nicotinamide adenine dinucleotide phosphate + (-)-Ureidoglycolate <-> proton + Nicotinamide adenine dinucleotide phosphate - reduced + Oxalureate  (cytoplasm)
   Genes: Proteus_vulgaris_NCTC401__.RAST.CDS.1001

12. Xanthine phosphoribosyltransferase, reversible (XPPTr), EC 2.4.2.22, 2.4.2.8
   Diphosphate + Xanthosine 5-phosphate <-> 5-Phospho-alpha-D-ribose 1-diphosphate + Xanthine  (cytoplasm)
   Genes: Proteus_vulgaris_NCTC401__.RAST.CDS.2187 or Proteus_vulgaris_NCTC401__.RAST.CDS.2019

Genes: Proteus_vulgaris_NCTC401__.RAST.CDS.1453, Proteus_vulgaris_NCTC401__.RAST.CDS.1452, Proteus_vulgaris_NCTC401__.RAST.CDS.2910, Proteus_vulgaris_NCTC401__.RAST.CDS.1061, Proteus_vulgaris_NCTC401__.RAST.CDS.1088, Proteus_vulgaris_NCTC401__.RAST.CDS.1469, Proteus_vulgaris_NCTC401__.RAST.CDS.2962, Proteus_vulgaris_NCTC401__.RAST.CDS.2299, Proteus_vulgaris_NCTC401__.RAST.CDS.1772, Proteus_vulgaris_NCTC401__.RAST.CDS.2078, Proteus_vulgaris_NCTC401__.RAST.CDS.1001, Proteus_vulgaris_NCTC401__.RAST.CDS.2187, Proteus_vulgaris_NCTC401__.RAST.CDS.2019